Phosphatidylethanolamine biosynthesis in Dyella telluris

Class: Phospholipid metabolism. Proteins placed by automatic annotation (unreviewed entries).

Sub-pathway: phosphatidylethanolamine from CDP-diacylglycerol
Step 2 of 2: phosphatidylserine decarboxylase (EC 4.1.1.65). Genes: psd (H8F01_01735, A0A7G8Q566)
  a 1,2-diacyl-sn-glycero-3-phospho-L-serine + H(+) = a 1,2-diacyl-sn-glycero-3-phosphoethanolamine + CO2 [RHEA:20828]
